Acetoin degradation in Szabonella alba

Class: Ketone degradation. Proteins placed by automatic annotation (unreviewed entries).

Other members. Genes: JL811_03765 (A0A8K0V5W3)
